MapMan bin: Protein biosynthesis > organelle machinery > mitochondrial ribosome > large ribosomal subunit proteome > component mtRPL10 or psRPL10
Species: Amborella trichopoda
Database: MapMan bin assignment (PLAZA 5.0)
Identifier: 17.7.1.1.10
Parent bin: Protein biosynthesis > organelle machinery > mitochondrial ribosome > large ribosomal subunit proteome

Genes assigned to this bin (1):
- ATR0594G228
